Purine and Pyrimidine Biosynthesis in Sphingobium lactosutens DS20
Subsystem of EMBL GEMs Sphingobium lactosutens DS20, a genome-scale metabolic model of Sphingobium lactosutens DS20. It holds 21 reactions and 21 genes.
The model file names no subsystems; reactions are grouped by the subsystem or pathway that their identifiers have in BiGG, VMH, KEGG or MetaCyc, so a group may be only a fragment of its pathway.

1. Adenylosuccinate synthase, EC 6.3.4.4
   L-Aspartate + GTP + IMP => N6-(1,2-Dicarboxyethyl)-AMP + GDP + 2 H+ + Phosphate  (cytosol)
   Genes: WP_021226542.1

2. Adenylsuccinate lyase, EC 4.3.2.2
   N6-(1,2-Dicarboxyethyl)-AMP <=> AMP + Fumarate  (cytosol)
   Genes: WP_021228238.1

3. Adenylosuccinate lyase, EC 4.3.2.2
   (S)-2-[5-Amino-1-(5-phospho-D-ribosyl)imidazole-4-carboxamido]succinate <=> 5-Amino-1-(5-Phospho-D-ribosyl)imidazole-4-carboxamide + Fumarate  (cytosol)
   Genes: WP_021228238.1

4. Phosphoribosylaminoimidazolecarboxamide formyltransferase, EC 2.1.2.3
   10-Formyltetrahydrofolate + 5-Amino-1-(5-Phospho-D-ribosyl)imidazole-4-carboxamide <=> 5-Formamido-1-(5-phospho-D-ribosyl)imidazole-4-carboxamide + 5,6,7,8-Tetrahydrofolate  (cytosol)
   Genes: WP_021226232.1

5. IMP cyclohydrolase, EC 3.5.4.10
   H2O + IMP <=> 5-Formamido-1-(5-phospho-D-ribosyl)imidazole-4-carboxamide  (cytosol)
   Genes: WP_021226232.1

6. Phosphoribosylglycinamide formyltransferase, EC 2.1.2.2
   10-Formyltetrahydrofolate + N1-(5-Phospho-D-ribosyl)glycinamide <=> N2-Formyl-N1-(5-phospho-D-ribosyl)glycinamide + H+ + 5,6,7,8-Tetrahydrofolate  (cytosol)
   Genes: WP_031298063.1

7. Phosphoribosylformylglycinamidine synthase, EC 6.3.5.3
   ATP + N2-Formyl-N1-(5-phospho-D-ribosyl)glycinamide + L-Glutamine + H2O => ADP + 2-(Formamido)-N1-(5-phospho-D-ribosyl)acetamidine + L-Glutamate + H+ + Phosphate  (cytosol)
   Genes: WP_021225433.1

8. Phosphoribosylaminoimidazole synthase, EC 6.3.3.1
   ATP + 2-(Formamido)-N1-(5-phospho-D-ribosyl)acetamidine => ADP + 5-amino-1-(5-phospho-D-ribosyl)imidazole + 2 H+ + Phosphate  (cytosol)
   Genes: WP_021225944.1

9. Aspartate carbamoyltransferase, EC 2.1.3.2
   L-Aspartate + Carbamoyl phosphate => N-Carbamoyl-L-aspartate + H+ + Phosphate  (cytosol)
   Genes: WP_031298577.1

10. Dihydroorotase, EC 3.5.2.3
   (S)-Dihydroorotate + H2O <=> N-Carbamoyl-L-aspartate + H+  (cytosol)
   Genes: WP_021226515.1 or WP_031298576.1

11. CTP synthase (glutamine), EC 6.3.4.2
   ATP + L-Glutamine + H2O + UTP => ADP + CTP + L-Glutamate + 2 H+ + Phosphate  (cytosol)
   Genes: WP_021226928.1

12. Dihydoorotic acid dehydrogenase (quinone8)
   (S)-Dihydroorotate + Ubiquinone-8 => Orotate + Ubiquinol-8  (cytosol)
   Genes: WP_021226731.1

13. Orotate phosphoribosyltransferase, EC 2.4.2.10
   Orotidine 5'-phosphate + Diphosphate <=> Orotate + 5-Phospho-alpha-D-ribose 1-diphosphate  (cytosol)
   Genes: WP_021226574.1 or WP_084515016.1

14. Glutamine phosphoribosyldiphosphate amidotransferase, EC 2.4.2.14
   L-Glutamine + H2O + 5-Phospho-alpha-D-ribose 1-diphosphate => L-Glutamate + Diphosphate + 5-Phospho-beta-D-ribosylamine  (cytosol)
   Genes: WP_021225679.1

15. Phosphoribosylglycinamide synthase, EC 6.3.4.13
   ATP + Glycine + 5-Phospho-beta-D-ribosylamine <=> ADP + N1-(5-Phospho-D-ribosyl)glycinamide + H+ + Phosphate  (cytosol)
   Genes: WP_021225944.1 or WP_031298307.1

16. Dihydroorotic acid (menaquinone-8)
   (S)-Dihydroorotate + Menaquinone 8 => Menaquinol 8 + Orotate  (cytosol)
   Genes: WP_021226731.1

17. IMP dehydrogenase, EC 1.1.1.205
   H2O + IMP + Nicotinamide adenine dinucleotide => H+ + Nicotinamide adenine dinucleotide - reduced + Xanthosine 5'-phosphate  (cytosol)
   Genes: WP_021226388.1 or WP_021226788.1

18. GMP synthase, EC 6.3.5.2
   ATP + Ammonium + Xanthosine 5'-phosphate => AMP + GMP + 2 H+ + Diphosphate  (cytosol)
   Genes: WP_021226506.1

19. GMP synthase, EC 6.3.5.2
   ATP + L-Glutamine + H2O + Xanthosine 5'-phosphate => AMP + L-Glutamate + GMP + 2 H+ + Diphosphate  (cytosol)
   Genes: WP_021226506.1

20. Orotidine-5'-phosphate decarboxylase, EC 4.1.1.23
   H+ + Orotidine 5'-phosphate => CO2 + UMP  (cytosol)
   Genes: WP_021228229.1 or WP_084514742.1

21. Phosphoribosylaminoimidazolesuccinocarboxamide synthase, EC 6.3.2.6
   5-amino-1-(5-phospho-D-ribosyl)imidazole-4-carboxylate + L-Aspartate + ATP => (S)-2-[5-Amino-1-(5-phospho-D-ribosyl)imidazole-4-carboxamido]succinate + ADP + H+ + Phosphate  (cytosol)
   Genes: WP_021224755.1

Genes: WP_021228238.1, WP_021226542.1, WP_021226232.1, WP_031298577.1, WP_021226928.1, WP_021226731.1, WP_021226515.1, WP_031298576.1, WP_031298063.1, WP_021225679.1, WP_021226506.1, WP_021226388.1, WP_021226788.1, WP_021228229.1, WP_084514742.1, WP_021226574.1, WP_084515016.1, WP_021225944.1, WP_031298307.1, WP_021224755.1, WP_021225433.1